Organism: Pectobacterium fontis. Proteins placed by automatic annotation (unreviewed entries).

Sub-pathway: 3-deoxy-D-manno-octulosonate from D-ribulose 5-phosphate
Step 2 of 3: 3-deoxy-8-phosphooctulonate synthase (EC 2.5.1.55). Genes: kdsA (OI69_09030, A0A7V8L6G6)
  D-arabinose 5-phosphate + phosphoenolpyruvate + H2O = 3-deoxy-alpha-D-manno-2-octulosonate-8-phosphate + phosphate [RHEA:14053]
Step 3 of 3: 3-deoxy-manno-octulosonate-8-phosphatase (EC 3.1.3.45). Genes: OI69_04345 (A0A7V8IKS1)
  3-deoxy-alpha-D-manno-2-octulosonate-8-phosphate + H2O = 3-deoxy-alpha-D-manno-oct-2-ulosonate + phosphate [RHEA:11500]

Pathway: 3-deoxy-D-manno-octulosonate biosynthesis (carbohydrate biosynthesis) in Pectobacterium fontis.
